DNA replication in Bifidobacterium thermophilum RBL67

Class: Genetic information processing. Proteins placed by automatic annotation (unreviewed entries).

Member: ribonucleoside-diphosphate reductase (EC 1.17.4.1). Genes: D805_0178 (M4RAH7), nrdF (D805_0177, M4RE64)
  a 2'-deoxyribonucleoside 5'-diphosphate + [thioredoxin]-disulfide + H2O = a ribonucleoside 5'-diphosphate + [thioredoxin]-dithiol [RHEA:23252]
